Organism: Ramphastos sulfuratus. Proteins placed by automatic annotation (unreviewed entries).

Sub-pathway: GDP-L-fucose from GDP-alpha-D-mannose
Step 1 of 2: GDP-mannose 4,6-dehydratase (EC 4.2.1.47). Genes: Gmds (RAMSUL_R09797, A0A852CJF6)
  GDP-alpha-D-mannose = GDP-4-dehydro-alpha-D-rhamnose + H2O [RHEA:23820]

Not placed at a step:
Other members. Genes: Tsta3 (RAMSUL_R00579, A0A852CB11)

Pathway: GDP-L-fucose biosynthesis via de novo pathway (nucleotide-sugar biosynthesis) in Ramphastos sulfuratus.
